A KEGG organism pathway
Organism: Candidatus Riesia pediculicola (Prokaryotes > Bacteria > Enterobacteria > Riesia)
Genes are placed on KEGG's reference pathway by orthology. The organism may not use every step.
Only part of this genome's gene assignments is listed here.

## Genes
ligA (RIEPE_0561): DNA ligase, NAD-dependent [K01972; EC 6.5.1.2]
RIEPE_0350: DNA polymerase III alpha subunit [K02337; EC 2.7.7.7]
dnaN (RIEPE_0154): DNA polymerase III, beta subunit [K02338; EC 2.7.7.7]
RIEPE_0084: DNA polymerase III, delta subunit superfamily [K02340; EC 2.7.7.7]
RIEPE_0400: DNA polymerase III delta' subunit [K02341; EC 2.7.7.7]
dnaQ (RIEPE_0216): DNA polymerase III, epsilon subunit [K02342; EC 2.7.7.7]
dnaX (RIEPE_0307): DNA polymerase III, subunits gamma and tau [K02343; EC 2.7.7.7]
RIEPE_0247: DNA helicase II [K03657; EC 5.6.2.4]

Name of this pathway: Mismatch repair - Candidatus Riesia pediculicola
KEGG pathway rip03430
Class: Genetic Information Processing > Replication and repair
